# Coenzyme metabolism > tetrapyrrol biosynthesis > 5-aminolevulinic acid formation > glutamyl-tRNA reductase regulation > regulatory factor (GluTRBP)

Organism: Aegilops tauschii
Source: MapMan bin assignment (PLAZA 5.0)

Genes assigned to this bin (1):
- AET7Gv20684800

Identifier: 7.12.1.3.2
Parent bin: Coenzyme metabolism > tetrapyrrol biosynthesis > 5-aminolevulinic acid formation > glutamyl-tRNA reductase regulation
